AGORA2 Gemella haemolysans M341: Glycerophospholipid metabolism (part 2 of 2)
Organism: Gemella haemolysans M341
173 reactions and 41 genes.
Reactions are grouped by the subsystem they have in other AGORA2 strains.

reaction | equation | compartment | EC | gene rule | PMID
PGPPAI17: anteisoheptadecanoyl-Phosphatidylglycerophosphate phosphohydrolase | H2O + Phosphatidylglycerophosphate (14-methyl-hexadecanoyl, anteiso-C17) -> Phosphatidylglycerol (14-methyl-hexadecanoyl, anteiso-C17) + phosphate | cytoplasm | 3.1.3.27 | - | -
PSSAAI17: anteisoheptadecanoyl-CDPdiacylglycerol-serine O-phosphatidyltransferase | CDP-1,2-dianteisoheptadecanoylglycerol (14-methyl-hexadecanoyl, anteiso-C17) + L-serine -> CMP + H+ + Phosphatidylserine (14-methyl-hexadecanoyl, anteiso-C17) | cytoplasm | 2.7.8.8 | HMPREF0428_RS05335 or WP_003147165.1 | -
PSDAI17: anteisoheptadecanoyl-phosphatidylserine decarboxylase | H+ + Phosphatidylserine (14-methyl-hexadecanoyl, anteiso-C17) -> CO2 + Phosphatidylethanolamine (14-methyl-hexadecanoyl, anteiso-C17) | cytoplasm | 4.1.1.65 | WP_003147125.1 or HMPREF0428_RS05150 | -
G3PATI14: isotetradecanoyl-glycerol-3-phosphate O-acyltransferase | Glycerol 3-phosphate + H+ + fa1coa,Iso-C14:0 CoA Isotetradecanoyl-CoA -> 1-isotetradecanoyl-sn-glycerol 3-phosphate (12-methyl-tridecanoyl, iso-C14) + CoA | cytoplasm | 2.3.1.15 | (HMPREF0428_RS01535 or HMPREF0428_RS03725) and HMPREF0428_RS02220 | -
ACOAAGPATI14: isotetradecanoyl-1-acylglycerol-3-phosphate O-acyltransferase | 1-isotetradecanoyl-sn-glycerol 3-phosphate (12-methyl-tridecanoyl, iso-C14) + fa1coa,Iso-C14:0 CoA Isotetradecanoyl-CoA -> CoA + H+ + 1,2-diisotetradecanoyl-sn-glycerol 3-phosphate (12-methyl-tridecanoyl, iso-C14) | cytoplasm | 2.3.1.51 | HMPREF0428_RS00770 | -
DASYNI14: isotetradecanoyl-phosphatidate cytidylyltransferase | CTP + H+ + 1,2-diisotetradecanoyl-sn-glycerol 3-phosphate (12-methyl-tridecanoyl, iso-C14) -> CDP-1,2-diisotetradecanoylglycerol (12-methyl-tridecanoyl, iso-C14) + Diphosphate | cytoplasm | 2.7.7.41 | WP_003146488.1 or HMPREF0428_RS02610 | -
PGSAI14: isotetradecanoyl-CDPdiacylglycerolsn-glycerol-3-phosphate 3-phosphatidyltransferase | CDP-1,2-diisotetradecanoylglycerol (12-methyl-tridecanoyl, iso-C14) + Glycerol 3-phosphate -> CMP + H+ + Phosphatidylglycerophosphate (12-methyltridecanoyl, iso-C14) | cytoplasm | 2.7.8.5 | HMPREF0428_RS01100 or WP_003146042.1 | -
PSSAI14: isotetradecanoyl-CDPdiacylglycerol-serine O-phosphatidyltransferase | CDP-1,2-diisotetradecanoylglycerol (12-methyl-tridecanoyl, iso-C14) + L-serine -> CMP + H+ + Phosphatidylserine (12-methyl-tridecanoyl, iso-C14) | cytoplasm | 2.7.8.8 | WP_003147165.1 or HMPREF0428_RS05335 | -
PSDI14: isotetradecanoyl-phosphatidylserine decarboxylase | H+ + Phosphatidylserine (12-methyl-tridecanoyl, iso-C14) -> CO2 + Phosphatidylethanolamine (12-methyl-tridecanoyl, iso-C14) | cytoplasm | 4.1.1.65 | HMPREF0428_RS05150 or WP_003147125.1 | -
G3PATI15: isopentadecanoyl-glycerol-3-phosphate O-acyltransferase | Glycerol 3-phosphate + H+ + fa3coa,Iso-C15:0 CoA Isopentadecanoyl-CoA -> 1-isopentadecanoyl-sn-glycerol 3-phosphate (13-methyl-tetradecanoyl, iso-C15) + CoA | cytoplasm | 2.3.1.15 | HMPREF0428_RS02220 and (HMPREF0428_RS03725 or HMPREF0428_RS01535) | -
ACOAAGPATI15: isopentadecanoyl-1-acylglycerol-3-phosphate O-acyltransferase | 1-isopentadecanoyl-sn-glycerol 3-phosphate (13-methyl-tetradecanoyl, iso-C15) + fa3coa,Iso-C15:0 CoA Isopentadecanoyl-CoA -> CoA + H+ + 1,2-diisopentadecanoyl-sn-glycerol 3-phosphate (13-methyl-tetradecanoyl, iso-C15) | cytoplasm | 2.3.1.51 | HMPREF0428_RS00770 | -
DASYNI15: isopentadecanoyl-phosphatidate cytidylyltransferase | CTP + H+ + 1,2-diisopentadecanoyl-sn-glycerol 3-phosphate (13-methyl-tetradecanoyl, iso-C15) -> CDP-1,2-diisopentadecanoylglycerol (13-methyl-tetradecanoyl, iso-C15) + Diphosphate | cytoplasm | 2.7.7.41 | WP_003146488.1 or HMPREF0428_RS02610 | -
PGSAI15: isopentadecanoyl-CDPdiacylglycerolsn-glycerol-3-phosphate 3-phosphatidyltransferase | CDP-1,2-diisopentadecanoylglycerol (13-methyl-tetradecanoyl, iso-C15) + Glycerol 3-phosphate -> CMP + H+ + Phosphatidylglycerophosphate (13-methyltetradecanoyl, iso-C15) | cytoplasm | 2.7.8.5 | HMPREF0428_RS01100 or WP_003146042.1 | -
PSSAI15: isopentadecanoyl-CDPdiacylglycerol-serine O-phosphatidyltransferase | CDP-1,2-diisopentadecanoylglycerol (13-methyl-tetradecanoyl, iso-C15) + L-serine -> CMP + H+ + Phosphatidylserine (13-methyl-tetradecanoyl, iso-C15) | cytoplasm | 2.7.8.8 | WP_003147165.1 or HMPREF0428_RS05335 | -
PSDI15: isopentadecanoyl-phosphatidylserine decarboxylase | H+ + Phosphatidylserine (13-methyl-tetradecanoyl, iso-C15) -> CO2 + Phosphatidylethanolamine (13-methyl-tetradecanoyl, iso-C15) | cytoplasm | 4.1.1.65 | WP_003147125.1 or HMPREF0428_RS05150 | -
G3PATI16: isohexadecanoyl-glycerol-3-phosphate O-acyltransferase | Glycerol 3-phosphate + H+ + fa6coa,Iso-C16:0 CoA Isohexadecanoyl-CoA -> 1-isohexadecanoyl-sn-glycerol 3-phosphate (14-methyl-pentadecanoyl, iso-C16) + CoA | cytoplasm | 2.3.1.15 | (HMPREF0428_RS03725 or HMPREF0428_RS01535) and HMPREF0428_RS02220 | -
ACOAAGPATI16: isohexadecanoyl-1-acylglycerol-3-phosphate O-acyltransferase | 1-isohexadecanoyl-sn-glycerol 3-phosphate (14-methyl-pentadecanoyl, iso-C16) + fa6coa,Iso-C16:0 CoA Isohexadecanoyl-CoA -> CoA + H+ + 1,2-diisohexadecanoyl-sn-glycerol 3-phosphate (14-methyl-pentadecanoyl, iso-C16) | cytoplasm | 2.3.1.51 | HMPREF0428_RS00770 | -
DASYNI16: isohexadecanoyl-phosphatidate cytidylyltransferase | CTP + H+ + 1,2-diisohexadecanoyl-sn-glycerol 3-phosphate (14-methyl-pentadecanoyl, iso-C16) -> CDP-1,2-diisohexadecanoylglycerol (14-methyl-pentadecanoyl, iso-C16) + Diphosphate | cytoplasm | 2.7.7.41 | HMPREF0428_RS02610 or WP_003146488.1 | -
PGSAI16: isohexadecanoyl-CDPdiacylglycerolsn-glycerol-3-phosphate 3-phosphatidyltransferase | CDP-1,2-diisohexadecanoylglycerol (14-methyl-pentadecanoyl, iso-C16) + Glycerol 3-phosphate -> CMP + H+ + Phosphatidylglycerophosphate (14-methylpentadecanoyl, iso-C16) | cytoplasm | 2.7.8.5 | WP_003146042.1 or HMPREF0428_RS01100 | -
PSSAI16: isohexadecanoyl-CDPdiacylglycerol-serine O-phosphatidyltransferase | CDP-1,2-diisohexadecanoylglycerol (14-methyl-pentadecanoyl, iso-C16) + L-serine -> CMP + H+ + Phosphatidylserine (14-methyl-pentadecanoyl, iso-C16) | cytoplasm | 2.7.8.8 | HMPREF0428_RS05335 or WP_003147165.1 | -
PSDI16: isohexadecanoyl-phosphatidylserine decarboxylase | H+ + Phosphatidylserine (14-methyl-pentadecanoyl, iso-C16) -> CO2 + Phosphatidylethanolamine (14-methyl-pentadecanoyl, iso-C16) | cytoplasm | 4.1.1.65 | HMPREF0428_RS05150 or WP_003147125.1 | -
G3PATI17: isoheptadecanoyl-glycerol-3-phosphate O-acyltransferase | Glycerol 3-phosphate + fa11coa, Iso-C17:0 CoA Isoheptadecanoyl-CoA -> 1-isoheptadecanoyl-sn-glycerol 3-phosphate (15-methyl-hexadecanoyl, iso-C17) + CoA | cytoplasm | 2.3.1.15 | HMPREF0428_RS02220 and (HMPREF0428_RS03725 or HMPREF0428_RS01535) | -
G3PCT: glycerol-3-phosphate cytidylyltransferase | CTP + Glycerol 3-phosphate + H+ -> CDPglycerol + Diphosphate | cytoplasm | 2.7.7.39 | - | -
G3PD2: glycerol-3-phosphate dehydrogenase (NADP) | Glycerol 3-phosphate + NADP+ -> Dihydroxyacetone phosphate + H+ + NADPH | cytoplasm | 1.1.1.94 | HMPREF0428_RS04105 or HMPREF0428_RS04105 | -
G3PD5: glycerol-3-phosphate dehydrogenase (ubiquinone-8) | Glycerol 3-phosphate + Ubiquinone-8 -> Dihydroxyacetone phosphate + Ubiquinol-8 | cytoplasm | 1.1.99.5 | WP_003146889.1 | -
G3PD8: glycerol 3 phosphate dehydrogenase FAD | FAD + Glycerol 3-phosphate -> Dihydroxyacetone phosphate + FADH2 | cytoplasm | 1.1.5.3 | WP_003146889.1 | -
PSSAI17: isoheptadecanoyl-CDPdiacylglycerol-serine O-phosphatidyltransferase | CDP-1,2-diisoheptadecanoylglycerol (15-methyl-hexadecanoyl, iso-C17) + L-serine -> CMP + H+ + Phosphatidylserine (15-methyl-hexadecanoyl, iso-C17) | cytoplasm | 2.7.8.8 | WP_003147165.1 or HMPREF0428_RS05335 | -
PSDI17: isoheptadecanoyl-phosphatidylserine decarboxylase | H+ + Phosphatidylserine (15-methyl-hexadecanoyl, iso-C17) -> CO2 + Phosphatidylethanolamine (15-methyl-hexadecanoyl, iso-C17) | cytoplasm | 4.1.1.65 | HMPREF0428_RS05150 or WP_003147125.1 | -
APAT: apolipoprotein N acyl transferase | Acetyl-CoA + H2O + 2,3,4,5-Tetrahydrodipicolinate <-> N Acetyl L 2 amino 6 oxopimelate + CoA | cytoplasm | 2.3.1.- | 562981.3.60.peg | -
DAGK120: diacylglycerol kinase (n-C12:0) | 1,2-Diacyl-sn-glycerol (didodecanoyl, n-C12:0) + ATP -> ADP + H+ + 1,2-didodecanoyl-sn-glycerol 3-phosphate | cytoplasm | 2.7.1.107 | WP_003147699.1 | -
DAGK140: diacylglycerol kinase (n-C14:0) | 1,2-Diacyl-sn-glycerol (ditetradecanoyl, n-C14:0) + ATP -> ADP + H+ + 1,2-ditetradecanoyl-sn-glycerol 3-phosphate | cytoplasm | 2.7.1.107 | WP_003147699.1 | -
DAGK141: diacylglycerol kinase (n-C14:1) | 1,2-Diacyl-sn-glycerol (ditetradec-7-enoyl, n-C14:1) + ATP -> ADP + H+ + 1,2-ditetradec-7-enoyl-sn-glycerol 3-phosphate | cytoplasm | 2.7.1.107 | WP_003147699.1 | -
DAGK160: diacylglycerol kinase (n-C16:0) | 1,2-Diacyl-sn-glycerol (dihexadecanoyl, n-C16:0) + ATP -> ADP + H+ + 1,2-dihexadecanoyl-sn-glycerol 3-phosphate | cytoplasm | 2.7.1.107 | WP_003147699.1 | -
DAGK161: diacylglycerol kinase (n-C16:1) | 1,2-Diacyl-sn-glycerol (dihexadec-9-enoyl, n-C16:1) + ATP -> ADP + H+ + 1,2-dihexadec-9-enoyl-sn-glycerol 3-phosphate | cytoplasm | 2.7.1.107 | WP_003147699.1 | -
DAGK180: diacylglycerol kinase (n-C18:0) | 1,2-Diacyl-sn-glycerol (dioctadecanoyl, n-C18:0) + ATP -> ADP + H+ + 1,2-dioctadecanoyl-sn-glycerol 3-phosphate | cytoplasm | 2.7.1.107 | WP_003147699.1 | -
DAGK181: diacylglycerol kinase (n-C18:1) | 1,2-Diacyl-sn-glycerol (dioctadec-11-enoyl, n-C18:1) + ATP -> ADP + H+ + 1,2-dioctadec-11-enoyl-sn-glycerol 3-phosphate | cytoplasm | 2.7.1.107 | WP_003147699.1 | -
EPCTX: Ethanolamine-Phosphate Cytidylyltransferase | (2-Aminoethyl)phosphonate + CTP + H+ -> CMP-2-aminoethylphosphonate + Diphosphate | cytoplasm | 2.7.7.14 | HMPREF0428_RS05130 | -
GPDDA1: Glycerophosphodiester Phosphodiesterase (Glycerophosphocholine) | sn-Glycero-3-phosphocholine + H2O -> Choline + Glycerol 3-phosphate + H+ | cytoplasm | 3.1.4.2, 3.1.4.46 | WP_003147213.1 or HMPREF0428_RS05550 | -
CHOLDH: Choline dehydrogenase (NADP) | Choline + NADP+ <-> betaine aldehyde + H+ + NADPH | cytoplasm | - | HMPREF0428_RS09380 | -
CHOLK: Choline Kinase | ATP + Choline -> ADP + choline phosphate(1-) + H+ | cytoplasm | 2.7.1.32 | WP_003147334.1 or HMPREF0428_RS06085 | -
IAHDGK: anteisoheptadecanoyl-Diacylglycerol kinase | 1,2-Dianteisoheptadecanoyl-sn-glycerol + ATP -> ADP + H+ + 1,2-dianteisoheptadecanoyl-sn-glycerol 3-phosphate (14-methyl-hexadecanoyl, anteiso-C17) | cytoplasm | 2.7.1.107 | WP_003147699.1 | -
IAPDGK: anteisopentadecanoyl-Diacylglycerol kinase | 1,2-Dianteisopentadecanoyl-sn-glycerol + ATP -> ADP + H+ + 1,2-dianteisopentadecanoyl-sn-glycerol 3-phosphate (12-methyl-tetradecanoyl, anteiso-C15) | cytoplasm | 2.7.1.107 | WP_003147699.1 | -
IHDGK: isoheptadecanoyl-Diacylglycerol kinase | 1,2-Diisoheptadecanoyl-sn-glycerol + ATP -> ADP + H+ + 1,2-diisoheptadecanoyl-sn-glycerol 3-phosphate (15-methyl-hexadecanoyl, iso-C17) | cytoplasm | 2.7.1.107 | WP_003147699.1 | -
IHXDGK: isohexadecanoyl-Diacylglycerol kinase | 1,2-Diisohexadecanoyl-sn-glycerol + ATP -> ADP + H+ + 1,2-diisohexadecanoyl-sn-glycerol 3-phosphate (14-methyl-pentadecanoyl, iso-C16) | cytoplasm | 2.7.1.107 | WP_003147699.1 | -
IPDGK: isopentadecanoyl-Diacylglycerol kinase | 1,2-Diisopentadecanoyl-sn-glycerol + ATP -> ADP + H+ + 1,2-diisopentadecanoyl-sn-glycerol 3-phosphate (13-methyl-tetradecanoyl, iso-C15) | cytoplasm | 2.7.1.107 | WP_003147699.1 | -
ITDGK: isotetradecanoyl-Diacylglycerol kinase | 1,2-Diisotetradecanoyl-sn-glycerol + ATP -> ADP + H+ + 1,2-diisotetradecanoyl-sn-glycerol 3-phosphate (12-methyl-tridecanoyl, iso-C14) | cytoplasm | 2.7.1.107 | WP_003147699.1 | -
LPCHOL23AM: Lysolecithin 2,3-acylmutase | 2-Acyl-Sn-Glycero-3-Phosphocholine <-> lysophosphatidylcholine | cytoplasm | - | HMPREF0428_RS04665 or WP_003147008.1 | -
LPLIPAL1E120: Lysophospholipase L1 (2-acylglycerophosphoethanolamine, n-C12:0) | 1-Acyl-sn-glycero-3-phosphoethanolamine (n-C12:0) + H2O -> laurate + sn-Glycero-3-phosphoethanolamine + H+ | cytoplasm | 3.1.1.5 | WP_003146720.1 | -
GPDDA2: Glycerophosphodiester phosphodiesterase (Glycerophosphoethanolamine) | sn-Glycero-3-phosphoethanolamine + H2O -> Ethanolamine + Glycerol 3-phosphate + H+ | cytoplasm | 3.1.4.46 | HMPREF0428_RS05550 or WP_003147213.1 | -
LPLIPAL1E140: Lysophospholipase L1 (2-acylglycerophosphoethanolamine, n-C14:0) | 1-Acyl-sn-glycero-3-phosphoethanolamine (n-C14:0) + H2O -> sn-Glycero-3-phosphoethanolamine + H+ + tetradecanoate (n-C14:0) | cytoplasm | 3.1.1.5 | WP_003146720.1 | -
LPLIPAL1E141: Lysophospholipase L1 (2-acylglycerophosphoethanolamine, n-C14:1) | 1-Acyl-sn-glycero-3-phosphoethanolamine (n-C14:1) + H2O -> sn-Glycero-3-phosphoethanolamine + H+ + tetradecenoate (n-C14:1) | cytoplasm | 3.1.1.5 | WP_003146720.1 | -
LPLIPAL1E160: Lysophospholipase L1 (2-acylglycerophosphoethanolamine, n-C16:0) | 1-Acyl-sn-glycero-3-phosphoethanolamine (n-C16:0) + H2O -> sn-Glycero-3-phosphoethanolamine + H+ + Hexadecanoate (n-C16:0) | cytoplasm | 3.1.1.5 | WP_003146720.1 | -
LPLIPAL1E161: Lysophospholipase L1 (2-acylglycerophosphoethanolamine, n-C16:1) | 1-Acyl-sn-glycero-3-phosphoethanolamine (n-C16:1) + H2O -> sn-Glycero-3-phosphoethanolamine + H+ + Hexadecenoate (n-C16:1) | cytoplasm | 3.1.1.5 | WP_003146720.1 | -
LPLIPAL1E180: Lysophospholipase L1 (2-acylglycerophosphoethanolamine, n-C18:0) | 1-Acyl-sn-glycero-3-phosphoethanolamine (n-C18:0) + H2O -> sn-Glycero-3-phosphoethanolamine + H+ + octadecanoate (n-C18:0) | cytoplasm | 3.1.1.5 | WP_003146720.1 | -
LPLIPAL1E181: Lysophospholipase L1 (2-acylglycerophosphoethanolamine, n-C18:1) | 1-Acyl-sn-glycero-3-phosphoethanolamine (n-C18:1) + H2O -> sn-Glycero-3-phosphoethanolamine + H+ + octadecenoate (n-C18:1) | cytoplasm | 3.1.1.5 | WP_003146720.1 | -
LPLIPAL1G120: Lysophospholipase L1 (2-acylglycerophosphoglycerol, n-C12:0) | 1-Acyl-sn-glycero-3-phosphoglycerol (n-C12:0) + H2O -> laurate + Glycerophosphoglycerol + H+ | cytoplasm | 3.1.1.5 | WP_003146720.1 | -
GPDDA4: Glycerophosphodiester phosphodiesterase (Glycerophosphoglycerol) | Glycerophosphoglycerol + H2O -> Glycerol 3-phosphate + Glycerol + H+ | cytoplasm | 3.1.4.46 | HMPREF0428_RS05550 or WP_003147213.1 | -
LPLIPAL1G140: Lysophospholipase L1 (2-acylglycerophosphoglycerol, n-C14:0) | 1-Acyl-sn-glycero-3-phosphoglycerol (n-C14:0) + H2O -> Glycerophosphoglycerol + H+ + tetradecanoate (n-C14:0) | cytoplasm | 3.1.1.5 | WP_003146720.1 | -
LPLIPAL1G141: Lysophospholipase L1 (2-acylglycerophosphoglycerol, n-C14:1) | 1-Acyl-sn-glycero-3-phosphoglycerol (n-C14:1) + H2O -> Glycerophosphoglycerol + H+ + tetradecenoate (n-C14:1) | cytoplasm | 3.1.1.5 | WP_003146720.1 | -
LPLIPAL1G160: Lysophospholipase L1 (2-acylglycerophosphoglycerol, n-C16:0) | 1-Acyl-sn-glycero-3-phosphoglycerol (n-C16:0) + H2O -> Glycerophosphoglycerol + H+ + Hexadecanoate (n-C16:0) | cytoplasm | 3.1.1.5 | WP_003146720.1 | -
LPLIPAL1G161: Lysophospholipase L1 (2-acylglycerophosphoglycerol, n-C16:1) | 1-Acyl-sn-glycero-3-phosphoglycerol (n-C16:1) + H2O -> Glycerophosphoglycerol + H+ + Hexadecenoate (n-C16:1) | cytoplasm | 3.1.1.5 | WP_003146720.1 | -
LPLIPAL1G180: Lysophospholipase L1 (2-acylglycerophosphoglycerol, n-C18:0) | 1-Acyl-sn-glycero-3-phosphoglycerol (n-C18:0) + H2O -> Glycerophosphoglycerol + H+ + octadecanoate (n-C18:0) | cytoplasm | 3.1.1.5 | WP_003146720.1 | -
LPLIPAL1G181: Lysophospholipase L1 (2-acylglycerophosphoglycerol, n-C18:1) | 1-Acyl-sn-glycero-3-phosphoglycerol (n-C18:1) + H2O -> Glycerophosphoglycerol + H+ + octadecenoate (n-C18:1) | cytoplasm | 3.1.1.5 | WP_003146720.1 | -
LPLIPAL2A120: Lysophospholipase L2 (2-acylglycerophosphotidate, n-C12:0) | 2-dodecanoyl-sn-glycerol 3-phosphate + H2O -> laurate + Glycerol 3-phosphate + 2 H+ | cytoplasm | 3.1.1.5 | WP_003146720.1 | -
LPLIPAL2A140: Lysophospholipase L2 (2-acylglycerophosphotidate, n-C14:0) | 2-tetradecanoyl-sn-glycerol 3-phosphate + H2O -> Glycerol 3-phosphate + 2 H+ + tetradecanoate (n-C14:0) | cytoplasm | 3.1.1.5 | WP_003146720.1 | -
LPLIPAL2A141: Lysophospholipase L2 (2-acylglycerophosphotidate, n-C14:1) | 2-tetradec-7-enoyl-sn-glycerol 3-phosphate + H2O -> Glycerol 3-phosphate + 2 H+ + tetradecenoate (n-C14:1) | cytoplasm | 3.1.1.5 | WP_003146720.1 | -
LPLIPAL2A160: Lysophospholipase L2 (2-acylglycerophosphotidate, n-C16:0) | 2-hexadecanoyl-sn-glycerol 3-phosphate + H2O -> Glycerol 3-phosphate + 2 H+ + Hexadecanoate (n-C16:0) | cytoplasm | 3.1.1.5 | WP_003146720.1 | -
LPLIPAL2A161: Lysophospholipase L2 (2-acylglycerophosphotidate, n-C16:1) | 2-hexadec-9-enoyl-sn-glycerol 3-phosphate + H2O -> Glycerol 3-phosphate + 2 H+ + Hexadecenoate (n-C16:1) | cytoplasm | 3.1.1.5 | WP_003146720.1 | -
LPLIPAL2A180: Lysophospholipase L2 (2-acylglycerophosphotidate, n-C18:0) | 2-octadecanoyl-sn-glycerol 3-phosphate + H2O -> Glycerol 3-phosphate + 2 H+ + octadecanoate (n-C18:0) | cytoplasm | 3.1.1.5 | WP_003146720.1 | -
LPLIPAL2A181: Lysophospholipase L2 (2-acylglycerophosphotidate, n-C18:1) | 2-octadec-11-enoyl-sn-glycerol 3-phosphate + H2O -> Glycerol 3-phosphate + 2 H+ + octadecenoate (n-C18:1) | cytoplasm | 3.1.1.5 | WP_003146720.1 | -
LPLIPAL2E120: Lysophospholipase L2 (2-acylglycerophosphoethanolamine, n-C12:0) | 2-Acyl-sn-glycero-3-phosphoethanolamine (n-C12:0) + H2O -> laurate + sn-Glycero-3-phosphoethanolamine + H+ | cytoplasm | 3.1.1.5 | WP_003146720.1 | -
LPLIPAL2E140: Lysophospholipase L2 (2-acylglycerophosphoethanolamine, n-C14:0) | 2-Acyl-sn-glycero-3-phosphoethanolamine (n-C14:0) + H2O -> sn-Glycero-3-phosphoethanolamine + H+ + tetradecanoate (n-C14:0) | cytoplasm | 3.1.1.5 | WP_003146720.1 | -
LPLIPAL2E141: Lysophospholipase L2 (2-acylglycerophosphoethanolamine, n-C14:1) | 2-Acyl-sn-glycero-3-phosphoethanolamine (n-C14:1) + H2O -> sn-Glycero-3-phosphoethanolamine + H+ + tetradecenoate (n-C14:1) | cytoplasm | 3.1.1.5 | WP_003146720.1 | -
LPLIPAL2E160: Lysophospholipase L2 (2-acylglycerophosphoethanolamine, n-C16:0) | 2-Acyl-sn-glycero-3-phosphoethanolamine (n-C16:0) + H2O -> sn-Glycero-3-phosphoethanolamine + H+ + Hexadecanoate (n-C16:0) | cytoplasm | 3.1.1.5 | WP_003146720.1 | -
LPLIPAL2E161: Lysophospholipase L2 (2-acylglycerophosphoethanolamine, n-C16:1) | 2-Acyl-sn-glycero-3-phosphoethanolamine (n-C16:1) + H2O -> sn-Glycero-3-phosphoethanolamine + H+ + Hexadecenoate (n-C16:1) | cytoplasm | 3.1.1.5 | WP_003146720.1 | -
LPLIPAL2E180: Lysophospholipase L2 (2-acylglycerophosphoethanolamine, n-C18:0) | 2-Acyl-sn-glycero-3-phosphoethanolamine (n-C18:0) + H2O -> sn-Glycero-3-phosphoethanolamine + H+ + octadecanoate (n-C18:0) | cytoplasm | 3.1.1.5 | WP_003146720.1 | -
LPLIPAL2E181: Lysophospholipase L2 (2-acylglycerophosphoethanolamine, n-C18:1) | 2-Acyl-sn-glycero-3-phosphoethanolamine (n-C18:1) + H2O -> sn-Glycero-3-phosphoethanolamine + H+ + octadecenoate (n-C18:1) | cytoplasm | 3.1.1.5 | WP_003146720.1 | -
LPLIPAL2G120: Lysophospholipase L2 (2-acylglycerophosphoglycerol, n-C12:0) | 2-Acyl-sn-glycero-3-phosphoglycerol (n-C12:0) + H2O -> laurate + Glycerophosphoglycerol + H+ | cytoplasm | 3.1.1.5 | WP_003146720.1 | -
LPLIPAL2G140: Lysophospholipase L2 (2-acylglycerophosphoglycerol, n-C14:0) | 2-Acyl-sn-glycero-3-phosphoglycerol (n-C14:0) + H2O -> Glycerophosphoglycerol + H+ + tetradecanoate (n-C14:0) | cytoplasm | 3.1.1.5 | WP_003146720.1 | -
LPLIPAL2G141: Lysophospholipase L2 (2-acylglycerophosphoglycerol, n-C14:1) | 2-Acyl-sn-glycero-3-phosphoglycerol (n-C14:1) + H2O -> Glycerophosphoglycerol + H+ + tetradecenoate (n-C14:1) | cytoplasm | 3.1.1.5 | WP_003146720.1 | -
LPLIPAL2G160: Lysophospholipase L2 (2-acylglycerophosphoglycerol, n-C16:0) | 2-Acyl-sn-glycero-3-phosphoglycerol (n-C16:0) + H2O -> Glycerophosphoglycerol + H+ + Hexadecanoate (n-C16:0) | cytoplasm | 3.1.1.5 | WP_003146720.1 | -
LPLIPAL2G161: Lysophospholipase L2 (2-acylglycerophosphoglycerol, n-C16:1) | 2-Acyl-sn-glycero-3-phosphoglycerol (n-C16:1) + H2O -> Glycerophosphoglycerol + H+ + Hexadecenoate (n-C16:1) | cytoplasm | 3.1.1.5 | WP_003146720.1 | -
LPLIPAL2G180: Lysophospholipase L2 (2-acylglycerophosphoglycerol, n-C18:0) | 2-Acyl-sn-glycero-3-phosphoglycerol (n-C18:0) + H2O -> Glycerophosphoglycerol + H+ + octadecanoate (n-C18:0) | cytoplasm | 3.1.1.5 | WP_003146720.1 | -
LPLIPAL2G181: Lysophospholipase L2 (2-acylglycerophosphoglycerol, n-C18:1) | 2-Acyl-sn-glycero-3-phosphoglycerol (n-C18:1) + H2O -> Glycerophosphoglycerol + H+ + octadecenoate (n-C18:1) | cytoplasm | 3.1.1.5 | WP_003146720.1 | -
MEAPCT: CTP:N-methylethanolamine-phosphate cytidylyltransferase | N-methylethanolaminium phosphate(1-) + CTP + H+ <-> CDP-N-methylethanolamine + Diphosphate | cytoplasm | - | WP_003147751.1 or HMPREF0428_RS08100 or WP_003147719.1 or HMPREF0428_RS07960 | -
PETHCT: Phosphoethanolamine Cytidyltransferase | CTP + O-phosphonatoethanaminium(1-) + H+ -> CDP-ethanolamine(1-) + Diphosphate | cytoplasm | 2.7.7.14 | HMPREF0428_RS05130 | -
AGLPET: Alkyl Acylglycerol Phosphoethanolamine Transferase | 1-alkyl 2-acylglycerol + CDP-ethanolamine(1-) + H+ -> 1-alkyl 2-acylglycerol 3-phosphoethanolamine + CMP + H2O | cytoplasm | - | WP_003145778.1 or HMPREF0428_RS00050 | -